MapMan bin: Cell cycle organisation > DNA replication > elongation
Species: Selaginella moellendorffii
Database: MapMan bin assignment (PLAZA 5.0)
Identifier: 13.2.3
Parent bin: Cell cycle organisation > DNA replication
Child terms with annotated genes: Cell cycle organisation > DNA replication > elongation > DNA polymerase alpha complex (7); Cell cycle organisation > DNA replication > elongation > DNA polymerase delta complex (5); Cell cycle organisation > DNA replication > elongation > DNA polymerase epsilon complex (4); Cell cycle organisation > DNA replication > elongation > DNA-tracking platform (6); Cell cycle organisation > DNA replication > elongation > single-stranded-DNA binding RPA complex (4)

Cell cycle organisation > DNA replication > elongation > DNA polymerase alpha complex (7):
SMO340G0130 SMO229G0008 SMO361G0316 SMO361G0219 SMO164G0100 SMO076G0002 SMO144G0147

Cell cycle organisation > DNA replication > elongation > DNA polymerase delta complex (5):
- SMO111G0006
- SMO134G0019
- SMO172G0197
- SMO232G0005
- SMO339G0063

Cell cycle organisation > DNA replication > elongation > DNA polymerase epsilon complex (4):
SMO089G0008 SMO144G0205 SMO200G0091 SMO340G0007

Cell cycle organisation > DNA replication > elongation > DNA-tracking platform (6):
SMO118G0101 SMO172G0020 SMO271G0133 SMO308G0051 SMO329G0082 SMO358G0615

Cell cycle organisation > DNA replication > elongation > single-stranded-DNA binding RPA complex (4):
SMO115G0028, SMO119G0217, SMO340G0235, SMO358G0534
